RNA degradation - Enterococcus montenegrensis
KEGG pathway ems03018
Organism: Enterococcus montenegrensis (Prokaryotes > Bacteria > Bacilli > Enterococcus)
Derived from the reference map by orthology, which does not show that the pathway is active here.
Only part of this genome's gene assignments is listed here.
Class: Genetic Information Processing > Folding, sorting and degradation

[Genes]
* pfkA (P3T75_05060): 6-phosphofructokinase [K00850; EC 2.7.1.11]
* pnp (P3T75_02025): polyribonucleotide nucleotidyltransferase [K00962; EC 2.7.7.8]
* eno (P3T75_04070): phosphopyruvate hydratase [K01689; EC 4.2.1.11]
* eno (P3T75_11740): phosphopyruvate hydratase [K01689; EC 4.2.1.11]
* rho (P3T75_09695): transcription termination factor Rho [K03628]
* recQ (P3T75_00775): DNA helicase RecQ [K03654; EC 5.6.2.4]
* P3T75_08135: ATP-dependent DNA helicase [K03654; EC 5.6.2.4]
* dnaK (P3T75_06320): molecular chaperone DnaK [K04043]
* groL (P3T75_03335): chaperonin GroEL [K04077; EC 5.6.1.7]
* P3T75_02170: DEAD/DEAH box helicase [K05592; EC 5.6.2.7]
* rnr (P3T75_04270): ribonuclease R [K12573; EC 3.1.13.1]
* rny (P3T75_12770): ribonucrease Y [K18682; EC 3.1.-.-]
